L-lysine biosynthesis via DAP pathway in Kineococcus rhizosphaerae

Class: Amino-acid biosynthesis. Proteins placed by automatic annotation (unreviewed entries).

Sub-pathway: (S)-tetrahydrodipicolinate from L-aspartate
Step 1 of 4: aspartate kinase (EC 2.7.2.4). Genes: CLV37_104323 (A0A2T0R5Q6)
  L-aspartate + ATP = 4-phospho-L-aspartate + ADP [RHEA:23776]
Step 3 of 4: 4-hydroxy-tetrahydrodipicolinate synthase (EC 4.3.3.7). Genes: dapA (CLV37_101754, A0A2T0RBI2)
  L-aspartate 4-semialdehyde + pyruvate = (2S,4S)-4-hydroxy-2,3,4,5-tetrahydrodipicolinate + H2O + H(+) [RHEA:34171]
Step 4 of 4: 4-hydroxy-tetrahydrodipicolinate reductase (EC 1.17.1.8). Genes: dapB (CLV37_101764, A0A2T0RBJ1)
  (S)-2,3,4,5-tetrahydrodipicolinate + NADP(+) + H2O = (2S,4S)-4-hydroxy-2,3,4,5-tetrahydrodipicolinate + NADPH + H(+) [RHEA:35331]
  (S)-2,3,4,5-tetrahydrodipicolinate + NAD(+) + H2O = (2S,4S)-4-hydroxy-2,3,4,5-tetrahydrodipicolinate + NADH + H(+) [RHEA:35323]

Sub-pathway: LL-2,6-diaminopimelate from (S)-tetrahydrodipicolinate (succinylase route)
Step 1 of 3: 2,3,4,5-tetrahydropyridine-2,6-dicarboxylate N-succinyltransferase (EC 2.3.1.117). Genes: dapD (CLV37_10588, A0A2T0R4D6)
  (S)-2,3,4,5-tetrahydrodipicolinate + succinyl-CoA + H2O = (S)-2-succinylamino-6-oxoheptanedioate + CoA [RHEA:17325]

Sub-pathway: DL-2,6-diaminopimelate from LL-2,6-diaminopimelate
Step 1 of 1: diaminopimelate epimerase (EC 5.1.1.7). Genes: dapF (CLV37_101725, A0A2T0RBG7)
  (2S,6S)-2,6-diaminopimelate = meso-2,6-diaminopimelate [RHEA:15393]

Sub-pathway: L-lysine from DL-2,6-diaminopimelate
Step 1 of 1: diaminopimelate decarboxylase (EC 4.1.1.20). Genes: lysA (CLV37_11241, A0A2T0QZ18), lysA (CLV37_10755, A0A2T0R2A2)
  meso-2,6-diaminopimelate + H(+) = L-lysine + CO2 [RHEA:15101]
